One subsystem of E_coli_KTE31_388739.3_draft (MGXlab/DNNGIOR), a genome-scale metabolic model of Roseobacter sp. SK209-2-6: 20 reactions and 19 genes.
The model file names no subsystems; reactions are grouped by the subsystem or pathway that their identifiers have in BiGG, VMH, KEGG or MetaCyc, so a group may be only a fragment of its pathway.

- Shikimate + ATP -> 3-phosphoshikimate + ADP + H+ in the cytosol. ATP:shikimate 3-phosphotransferase (EC 2.7.1.71), encoded by fig|388739.3.peg.775.
- Phosphoenolpyruvate + 3-phosphoshikimate <-> Phosphate + 5-O--1-Carboxyvinyl-3-phosphoshikimate in the cytosol. Phosphoenolpyruvate:3-phosphoshikimate 5-O-(1-carboxyvinyl)-transferase (EC 2.5.1.19), encoded by fig|388739.3.peg.145 or fig|388739.3.peg.2950.
- 5-O--1-Carboxyvinyl-3-phosphoshikimate -> Phosphate + Chorismate in the cytosol. 5-O-(1-Carboxyvinyl)-3-phosphoshikimate phosphate-lyase (chorismate-forming) (EC 4.2.3.5), encoded by fig|388739.3.peg.4104.
- L-Glutamine + Chorismate -> Anthranilate + Pyruvate + L-Glutamate + H+ in the cytosol. Chorismate pyruvate-lyase (amino-accepting) (EC 4.1.3.27), encoded by fig|388739.3.peg.1053 and fig|388739.3.peg.1055.
- Anthranilate + PRPP -> PPi + H+ + N-5-phosphoribosyl-anthranilate in the cytosol. N-(5-Phospho-D-ribosyl)anthranilate:pyrophosphate phosphoribosyl-transferase (EC 2.4.2.18), encoded by fig|388739.3.peg.1056.
- N-5-phosphoribosyl-anthranilate <-> 1-(2-carboxyphenylamino)-1-deoxyribulose 5-phosphate in the cytosol. N-(5-Phospho-beta-D-ribosyl)anthranilate ketol-isomerase (EC 5.3.1.24), encoded by fig|388739.3.peg.149.
- H+ + 1-(2-carboxyphenylamino)-1-deoxyribulose 5-phosphate -> H2O + CO2 + Indoleglycerol phosphate in the cytosol. 1-(2-Carboxyphenylamino)-1-deoxy-D-ribulose-5-phosphate carboxy-lyase(cyclizing) (EC 4.1.1.48), encoded by fig|388739.3.peg.1058.
- Indoleglycerol phosphate <-> Glyceraldehyde3-phosphate + indol in the cytosol. (1S,2R)-1-C-(indol-3-yl)glycerol 3-phosphate D-glyceraldehyde-3-phosphate-lyase (EC 4.1.2.8, 4.2.1.20), encoded by fig|388739.3.peg.2764 and fig|388739.3.peg.2774.
- L-Serine + indol -> H2O + L-Tryptophan in the cytosol. L-serine hydro-lyase (adding indole; L-tryptophan-forming) (EC 4.2.1.122, 4.2.1.20), encoded by fig|388739.3.peg.2764 and fig|388739.3.peg.2774.
- Chorismate -> Prephenate in the cytosol. Chorismate pyruvatemutase (EC 5.4.99.5), encoded by fig|388739.3.peg.1216 or fig|388739.3.peg.2663 or fig|388739.3.peg.767.
- Prephenate + NAD -> p-hydroxyphenylpyruvate + NADH + CO2 in the cytosol. Prephenate:NAD+ oxidoreductase(decarboxylating) (EC 1.3.1.12), encoded by fig|388739.3.peg.145 or fig|388739.3.peg.2950.
- NADP + Prephenate -> NADPH + CO2 + p-hydroxyphenylpyruvate in the cytosol. Prephenate:NADP+ oxidoreductase(decarboxylating) (EC 1.3.1.13), encoded by fig|388739.3.peg.2950.
- H+ + Prephenate -> H2O + CO2 + Phenylpyruvate in the cytosol. prephenate hydro-lyase (decarboxylating; phenylpyruvate-forming) (EC 4.2.1.51, 4.2.1.91), encoded by fig|388739.3.peg.2663 or fig|388739.3.peg.767 or fig|388739.3.peg.1216.
- NH3 + Chorismate -> H2O + Pyruvate + H+ + Anthranilate in the cytosol. chorismate pyruvate-lyase (amino-accepting; anthranilate-forming) (EC 4.1.3.27), encoded by fig|388739.3.peg.1053 and fig|388739.3.peg.1055.
- NADP + Shikimate <-> 3-Dehydroshikimate + NADPH + H+ in the cytosol. Shikimate:NADP+ 3-oxidoreductase (EC 1.1.1.25, 1.1.1.282), encoded by fig|388739.3.peg.1643.
- Pretyrosine + H+ -> H2O + CO2 + L-Phenylalanine in the cytosol. L-arogenate hydro-lyase (decarboxylating; L-phenylalanine-forming) (EC 4.2.1.51, 4.2.1.91), encoded by fig|388739.3.peg.767.
- H2O + Phosphoenolpyruvate + D-Erythrose4-phosphate -> Phosphate + DAHP in the cytosol. Phosphoenolpyruvate:D-erythrose-4-phosphate C-(1-carboxyvinyl)transferase (phosphate hydrolysing, 2-carboxy-2-oxoethyl-forming) (EC 2.5.1.54, 4.1.2.15), encoded by fig|388739.3.peg.1026 and fig|388739.3.peg.218.
- DAHP -> 5-Dehydroquinate + Phosphate in the cytosol. 2-Dehydro-3-deoxy-D-arabino-heptonate 7-phosphate phosphate-lyase (cyclyzing) (EC 4.2.3.4), encoded by fig|388739.3.peg.776.
- 5-Dehydroquinate -> H2O + 3-Dehydroshikimate in the cytosol. 3-Dehydroquinate hydro-lyase (EC 4.2.1.10), encoded by fig|388739.3.peg.909.
- NAD + Pretyrosine -> NADH + CO2 + L-Tyrosine in the cytosol. L-arogenate:NAD+ oxidoreductase (EC 1.3.1.43, 1.3.1.79), encoded by fig|388739.3.peg.2950.

Genes: fig|388739.3.peg.2764, fig|388739.3.peg.2774, fig|388739.3.peg.775, fig|388739.3.peg.145, fig|388739.3.peg.2950, fig|388739.3.peg.776, fig|388739.3.peg.1053, fig|388739.3.peg.1055, fig|388739.3.peg.1216, fig|388739.3.peg.2663, fig|388739.3.peg.767, fig|388739.3.peg.1643, fig|388739.3.peg.4104, fig|388739.3.peg.149, fig|388739.3.peg.1056, fig|388739.3.peg.909, fig|388739.3.peg.1026, fig|388739.3.peg.218, fig|388739.3.peg.1058

Subsystem: Phenylalanine, tyrosine and tryptophan biosynthesis